Organism: Lotus japonicus
Source: MapMan bin assignment (MapMan store resource 543)

Genes assigned to this bin (2):
- lotjagi1g1v0361900
- lotjagi6g1v0211900

MapMan bin: Protein modification > cysteine disulfide formation > endoplasmic reticulum > thiol-disulfide oxidoreductase (ERO)
Identifier: 18.12.1.1
Parent bin: Protein modification > cysteine disulfide formation > endoplasmic reticulum
